Clusters of the STRING functional association network
Organism: Oryza meridionalis

Mixed, incl. Nucleoporin Nup186/Nup192/Nup205, and AT hook, DNA-binding motif: A0A0E0CES6, A0A0E0CXZ3, A0A0E0D3L6, A0A0E0E8F2, A0A0E0EN88, A0A0E0EWV3
Mixed, incl. EF-hand domain pair, and (1->3)-beta-D-glucan binding: A0A0E0CMR3, A0A0E0DD09, A0A0E0DGM8, A0A0E0EE37, A0A0E0EZ84, A0A0E0FE19
HNH nuclease, and Alternative oxidase: A0A0E0CEX7, A0A0E0CJ39, A0A0E0D886, A0A0E0DHW7, A0A0E0EWR2
Mixed, incl. Tetraspani, plant, and F-box protein FBS1-like: A0A0E0C6B1, A0A0E0C9V9, A0A0E0CI15, A0A0E0CN06, A0A0E0CPB6, A0A0E0CZD3, A0A0E0D4U1, A0A0E0D4X8, A0A0E0D9Q5, A0A0E0DCJ8, A0A0E0DIC8, A0A0E0DLB9, A0A0E0DS08, A0A0E0E1X1, A0A0E0E328, A0A0E0E6I5, A0A0E0E7T3, A0A0E0EJ94, A0A0E0ESF9, A0A0E0EY72, A0A0E0EYS1
Mixed, incl. Tetraspani, plant, and F-box protein FBS1-like: A0A0E0C6B1, A0A0E0C9V9, A0A0E0CI15, A0A0E0D9Q5, A0A0E0DCJ8, A0A0E0DIC8, A0A0E0DLB9, A0A0E0DS08, A0A0E0E1X1, A0A0E0E328, A0A0E0EJ94, A0A0E0ESF9, A0A0E0EY72
Mixed, incl. F-box protein FBS1-like, and Etioplast membrane: A0A0E0CI15, A0A0E0D9Q5, A0A0E0DCJ8, A0A0E0DIC8, A0A0E0E328, A0A0E0EJ94
Mostly uncharacterized, incl. Interleukin-1 signaling, and C2H2-type zinc-finger protein AZF1/2/3-like: A0A0E0C3H8, A0A0E0CN50, A0A0E0CNZ7, A0A0E0CT68, A0A0E0CX53, A0A0E0D6W4, A0A0E0D8V6, A0A0E0DHW6, A0A0E0DNT8, A0A0E0DXN5, A0A0E0DZL8, A0A0E0DZN6, A0A0E0E343, A0A0E0EG24, A0A0E0EIN0, A0A0E0EK10, A0A0E0EL00, A0A0E0F304, A0A0E0F670, A0A0E0F6Q9, A0A0E0F9V9, A0A0E0FDI9
Mixed, incl. Interleukin-1 signaling, and C2H2-type zinc-finger protein AZF1/2/3-like: A0A0E0C3H8, A0A0E0CN50, A0A0E0CNZ7, A0A0E0CT68, A0A0E0CX53, A0A0E0D6W4, A0A0E0DHW6, A0A0E0DXN5, A0A0E0DZL8, A0A0E0DZN6, A0A0E0E343, A0A0E0EG24, A0A0E0EK10, A0A0E0F670, A0A0E0F6Q9, A0A0E0F9V9, A0A0E0FDI9
Mixed, incl. Clathrin light chain, and Transcription factor IND-like: A0A0E0BWH2, A0A0E0DNR4, A0A0E0E9Q2, A0A0E0EAX6, A0A0E0EKA6
Ethylene insensitive 3-like protein, DNA-binding domain superfamily, and Ethylene-responsive transcription factor: A0A0E0CHE4, A0A0E0CMC0, A0A0E0CP92, A0A0E0CZV1, A0A0E0D0H2, A0A0E0D513, A0A0E0D6B9, A0A0E0DF03, A0A0E0DGQ6, A0A0E0DS90, A0A0E0E3P8, A0A0E0EA21, A0A0E0EA22, A0A0E0EGC0, A0A0E0ENB6, A0A0E0ETI8
Mixed, incl. Interleukin-1 signaling, and Amino-acid racemase activity: A0A0E0C3H8, A0A0E0CT68, A0A0E0CX53, A0A0E0D6W4, A0A0E0DXN5, A0A0E0DZN6, A0A0E0EG24, A0A0E0F670, A0A0E0F6Q9, A0A0E0FDI9
Ethylene insensitive 3-like protein, DNA-binding domain superfamily, and Leucine-rich repeat - CC (cysteine-containing) subfamily: A0A0E0CHE4, A0A0E0CMC0, A0A0E0CZV1, A0A0E0D513, A0A0E0E3P8, A0A0E0EGC0, A0A0E0ENB6, A0A0E0ETI8
Ethylene-responsive transcription factor: A0A0E0CP92, A0A0E0D0H2, A0A0E0D6B9, A0A0E0DS90, A0A0E0EA21
Interleukin-1 signaling, and Amino-acid racemase activity: A0A0E0C3H8, A0A0E0D6W4, A0A0E0DZN6, A0A0E0EG24, A0A0E0F6Q9
Mixed, incl. Transcription factor IND-like, and PPC domain: A0A0E0BWN9, A0A0E0CEP5, A0A0E0CQ79, A0A0E0CTC2, A0A0E0CUV1, A0A0E0CYL4, A0A0E0DUA5, A0A0E0DVL9, A0A0E0DWD4, A0A0E0DYQ6, A0A0E0E5G9, A0A0E0EGY3, A0A0E0EH76, A0A0E0EH86, A0A0E0EQE9, A0A0E0ESX6, A0A0E0ET05, A0A0E0F0D4, A0A0E0F2A1
Mixed, incl. AT-hook motif nuclear-localized protein, and Transcription factor IND-like: A0A0E0CEP5, A0A0E0CQ79, A0A0E0CTC2, A0A0E0CUV1, A0A0E0DVL9, A0A0E0EGY3, A0A0E0EH76, A0A0E0EQE9, A0A0E0ESX6, A0A0E0F0D4, A0A0E0F2A1
AT-hook motif nuclear-localized protein, and EF hand: A0A0E0CQ79, A0A0E0CTC2, A0A0E0EH76, A0A0E0EQE9, A0A0E0F2A1
AT-hook motif nuclear-localized protein 15-29, and Transcription factor IND-like: A0A0E0BWN9, A0A0E0CYL4, A0A0E0DUA5, A0A0E0DWD4, A0A0E0DYQ6, A0A0E0E5G9, A0A0E0EH86, A0A0E0ET05
Stem-specific protein TSJT1-like, and Glycoside hydrolase family 17, plant: A0A0E0C6Y1, A0A0E0CCU6, A0A0E0DC04, A0A0E0DDV8, A0A0E0F9I7
Mixed, incl. Glycosyltransferase BC10-like, and Domain of unknown function DUF4094: A0A0E0BZK0, A0A0E0C6J1, A0A0E0CB03, A0A0E0CF71, A0A0E0CSV3, A0A0E0CYY1, A0A0E0D142, A0A0E0D1D1, A0A0E0D340, A0A0E0D656, A0A0E0D7N6, A0A0E0DBW1, A0A0E0DR12, A0A0E0DXU0, A0A0E0E5C6, A0A0E0E6Q9, A0A0E0ELX4, A0A0E0ESV2, A0A0E0EY56, A0A0E0FEQ6
Mixed, incl. Glycosyltransferase BC10-like, and Protein NLP: A0A0E0BZK0, A0A0E0CF71, A0A0E0CYY1, A0A0E0D142, A0A0E0D340, A0A0E0D656, A0A0E0D7N6, A0A0E0DBW1, A0A0E0DR12, A0A0E0DXU0, A0A0E0E6Q9, A0A0E0ELX4, A0A0E0ESV2, A0A0E0EY56, A0A0E0FEQ6
Mixed, incl. Glycosyltransferase-like KOBITO 1, and Ferroportin-1: A0A0E0BZK0, A0A0E0CYY1, A0A0E0D656, A0A0E0D7N6, A0A0E0DR12, A0A0E0DXU0, A0A0E0E6Q9, A0A0E0EY56
Mixed, incl. Alpha-ketoglutarate transport, and Peptidase S9, serine active site: A0A0E0C2K5, A0A0E0CM27, A0A0E0CX30, A0A0E0D6W2, A0A0E0EKR2, A0A0E0F593
Mixed, incl. Tubulin--tyrosine ligase-like protein 12, and Lunapark family: A0A0E0BY16, A0A0E0CPG7, A0A0E0CTV3, A0A0E0CW42, A0A0E0DG85, A0A0E0DMS7, A0A0E0DY80, A0A0E0EQC9, A0A0E0EQS2, A0A0E0ESQ0
Mixed, incl. Tubulin--tyrosine ligase-like protein 12, and Lunapark family: A0A0E0BY16, A0A0E0CW42, A0A0E0DG85, A0A0E0EQC9, A0A0E0ESQ0
Mostly uncharacterized, incl. Homeobox-leucine zipper protein GLABRA2/ANL2/PDF2/ATML1-like, and Protein of unknown function DUF1644: A0A0E0BYY6, A0A0E0BZZ4, A0A0E0C3G2, A0A0E0C3Y8, A0A0E0C543, A0A0E0C5X8, A0A0E0C8L6, A0A0E0CCX3, A0A0E0CG04, A0A0E0CIE2, A0A0E0CM34, A0A0E0CNP8, A0A0E0CPD8, A0A0E0CPQ6, A0A0E0CPQ7, A0A0E0CYU9, A0A0E0D0D6, A0A0E0D0Y4, A0A0E0D1Q1, A0A0E0D422, A0A0E0D6M4, A0A0E0D7F0, A0A0E0D818, A0A0E0D8U1, A0A0E0DEW2, A0A0E0DGP3, A0A0E0DHD1, A0A0E0DN23, A0A0E0DUA4, A0A0E0DW42, A0A0E0DY50, A0A0E0DYN5, A0A0E0E3G8, A0A0E0E5R0, A0A0E0EBZ3, A0A0E0ED15, A0A0E0EDU8, A0A0E0EF08, A0A0E0EF62, A0A0E0EFI9, A0A0E0EFL3, A0A0E0EHJ6, A0A0E0EHM3, A0A0E0EHP1, A0A0E0EHP4, A0A0E0EL20, A0A0E0ESH3, A0A0E0ESR6, A0A0E0ESU0, A0A0E0EU14, A0A0E0EUB4, A0A0E0EXJ6, A0A0E0EY55, A0A0E0EZ06, A0A0E0FD28
Mixed, incl. Homeobox-leucine zipper protein GLABRA2/ANL2/PDF2/ATML1-like, and Phytocyanin: A0A0E0BYY6, A0A0E0C3Y8, A0A0E0C543, A0A0E0C8L6, A0A0E0CCX3, A0A0E0CG04, A0A0E0CIE2, A0A0E0CM34, A0A0E0CPQ7, A0A0E0CYU9, A0A0E0D0D6, A0A0E0D0Y4, A0A0E0D1Q1, A0A0E0D6M4, A0A0E0D7F0, A0A0E0D818, A0A0E0D8U1, A0A0E0DEW2, A0A0E0DGP3, A0A0E0DHD1, A0A0E0DN23, A0A0E0DUA4, A0A0E0DY50, A0A0E0ED15, A0A0E0EDU8, A0A0E0EF08, A0A0E0EF62, A0A0E0EHJ6, A0A0E0EHM3, A0A0E0EHP1, A0A0E0EHP4, A0A0E0EL20, A0A0E0ESH3, A0A0E0ESR6, A0A0E0ESU0, A0A0E0EU14, A0A0E0EUB4, A0A0E0EXJ6, A0A0E0EY55, A0A0E0EZ06
Mixed, incl. Homeobox-leucine zipper protein GLABRA2/ANL2/PDF2/ATML1-like, and Protein of unknown function DUF1644: A0A0E0C3Y8, A0A0E0C543, A0A0E0C8L6, A0A0E0CCX3, A0A0E0CG04, A0A0E0CM34, A0A0E0CPQ7, A0A0E0CYU9, A0A0E0D0D6, A0A0E0D0Y4, A0A0E0D1Q1, A0A0E0D818, A0A0E0D8U1, A0A0E0DEW2, A0A0E0DHD1, A0A0E0ED15, A0A0E0EF08, A0A0E0EF62, A0A0E0EHJ6, A0A0E0EHM3, A0A0E0EHP1, A0A0E0EHP4, A0A0E0EL20, A0A0E0ESH3, A0A0E0ESU0, A0A0E0EU14, A0A0E0EUB4, A0A0E0EY55, A0A0E0EZ06
Mixed, incl. Homeobox-leucine zipper protein GLABRA2/ANL2/PDF2/ATML1-like, and Protein of unknown function DUF1644: A0A0E0C8L6, A0A0E0CCX3, A0A0E0CG04, A0A0E0CPQ7, A0A0E0D0D6, A0A0E0D0Y4, A0A0E0D1Q1, A0A0E0D818, A0A0E0D8U1, A0A0E0DEW2, A0A0E0DHD1, A0A0E0ED15, A0A0E0EF08, A0A0E0EF62, A0A0E0EHJ6, A0A0E0EHM3, A0A0E0EHP1, A0A0E0EHP4, A0A0E0EL20, A0A0E0ESH3, A0A0E0EU14, A0A0E0EUB4, A0A0E0EY55
Mixed, incl. Homeobox-leucine zipper protein GLABRA2/ANL2/PDF2/ATML1-like, and Copper binding proteins, plastocyanin/azurin family: A0A0E0C8L6, A0A0E0CPQ7, A0A0E0D0D6, A0A0E0D0Y4, A0A0E0D818, A0A0E0D8U1, A0A0E0DHD1, A0A0E0ED15, A0A0E0EF08, A0A0E0EHJ6, A0A0E0EL20, A0A0E0EUB4
Mixed, incl. Copper binding proteins, plastocyanin/azurin family, and Circadian regulation of translation: A0A0E0CPQ7, A0A0E0D0Y4, A0A0E0D818, A0A0E0D8U1, A0A0E0EF08, A0A0E0EL20
Mixed, incl. Protein of unknown function (DUF1644), and Exostosin family: A0A0E0C8L6, A0A0E0D0D6, A0A0E0ED15, A0A0E0EHJ6, A0A0E0EUB4
Mixed, incl. Protein of unknown function DUF1644, and Homeobox-leucine zipper protein GLABRA2/ANL2/PDF2/ATML1-like: A0A0E0CCX3, A0A0E0CG04, A0A0E0D1Q1, A0A0E0DEW2, A0A0E0EHM3
Mixed, incl. QUIRKY-like, and AtDRB-like, first double-stranded RNA binding domain, plant: A0A0E0C3Y8, A0A0E0C543, A0A0E0CM34, A0A0E0CYU9, A0A0E0ESU0, A0A0E0EZ06
Mixed, incl. Cold-regulated 413 protein, and BAH domain: A0A0E0CIE2, A0A0E0D7F0, A0A0E0DGP3, A0A0E0DN23, A0A0E0DUA4, A0A0E0EDU8, A0A0E0EXJ6
Mixed, incl. Senescence regulator, and PAM2-containing protein CID1/CID2: A0A0E0C5X8, A0A0E0CNP8, A0A0E0CPD8, A0A0E0D422, A0A0E0E3G8, A0A0E0E5R0, A0A0E0EBZ3, A0A0E0FD28
Mixed, incl. Protein WUSCHEL-like, and Protein of unknown function DUF789: A0A0E0CA39, A0A0E0CAP8, A0A0E0DNQ2, A0A0E0EZB8, A0A0E0F6D8
Mixed, incl. T-complex 11, and Actin-fragmin kinase, catalytic: A0A0E0BYJ2, A0A0E0C147, A0A0E0CFP9, A0A0E0CLZ1, A0A0E0E2S9, A0A0E0F151
Mixed, incl. High-affinity nitrate transporter, and Hydrogen peroxide: A0A0E0CA00, A0A0E0DE81, A0A0E0DF90, A0A0E0E3Y7, A0A0E0EF10
Mixed, incl. Anaerobic respiration, and PDDEXK-like family of unknown function: A0A0E0CG05, A0A0E0D906, A0A0E0F558, A0A0E0F5D3, A0A0E0FEA7
